Organism: Citricoccus muralis. Proteins placed by automatic annotation (unreviewed entries).

Sub-pathway: heme O from protoheme
Step 1 of 1: heme o synthase (EC 2.5.1.141). Genes: ctaB (C8E99_0852, A0A3D9LAA4)
  heme b + (2E,6E)-farnesyl diphosphate + H2O = Fe(II)-heme o + diphosphate [RHEA:28070]

Pathway: heme O biosynthesis (porphyrin-containing compound metabolism) in Citricoccus muralis.
